One subsystem of Citrobacter_sedlakii_119_SEED_model (linsalrob/PyFBA), a genome-scale metabolic model of Citrobacter sedlakii: 12 reactions.
The model file names no subsystems; reactions are grouped by the subsystem or pathway that their identifiers have in BiGG, VMH, KEGG or MetaCyc, so a group may be only a fragment of its pathway.

- ATP + PAN <-> 4-phosphopantothenate + ADP in the cytosol. ATP:pantothenate 4'-phosphotransferase (EC 2.7.1.33), encoded by unknown gene.
- L-Cysteine + 4-phosphopantothenate + CTP -> PPi + (R)-4'-Phosphopantothenoyl-L-cysteine + CMP in the cytosol. phosphopantothenate-cysteine ligase (EC 6.3.2.5), encoded by unknown gene.
- H+ + (R)-4'-Phosphopantothenoyl-L-cysteine -> CO2 + Phosphopantetheine in the cytosol. N-[(R)-4'-Phosphopantothenoyl]-L-cysteine carboxy-lyase (EC 4.1.1.36), encoded by unknown gene.
- ATP + Phosphopantetheine <-> Dephospho-CoA + PPi in the cytosol. ATP:pantetheine-4'-phosphate adenylyltransferase (EC 2.7.7.3), encoded by unknown gene.
- Dephospho-CoA + ATP -> CoA + ADP in the cytosol. ATP:dephospho-CoA 3'-phosphotransferase (EC 2.7.1.24), encoded by unknown gene.
- ATP + L-Cysteine + 4-phosphopantothenate -> AMP + PPi + (R)-4'-Phosphopantothenoyl-L-cysteine in the cytosol. 4 Phosphopantothenate L cysteine ligase (EC 6.3.2.5), encoded by unknown gene.
- H+ + ALCTT + NADPH <-> NADP + 2,3-Dihydroxy-isovalerate in the cytosol. 2,3-Dihydroxy-3-methylbutanoate:NADP+ oxidoreductase (isomerizing) (EC 1.1.1.86), encoded by unknown gene.
- 2,3-Dihydroxy-isovalerate -> 3-Methyl-2-oxobutanoate + H2O in the cytosol. 2,3-Dihydroxy-3-methylbutanoate hydro-lyase (EC 4.2.1.9), encoded by unknown gene.
- 3-Methyl-2-oxobutanoate + H2O + 5-10-Methylenetetrahydrofolate <-> 2-Dehydropantoate + Tetrahydrofolate in the cytosol. 5,10-Methylenetetrahydrofolate:3-methyl-2-oxobutanoate (EC 2.1.2.11), encoded by unknown gene.
- NADP + Pantoate <-> H+ + 2-Dehydropantoate + NADPH in the cytosol. Pantoate NADP 2 oxidoreductase (EC 1.1.1.169), encoded by unknown gene.
- ACP + H2O -> apo-ACP + Phosphopantetheine in the cytosol. [Acyl-carrier-protein] 4'-pantetheine-phosphohydrolase (EC 3.1.4.14), encoded by unknown gene.
- apo-ACP + CoA <-> ACP + Adenosine 3-5-bisphosphate in the cytosol. CoA:apo-[acyl-carrier-protein] pantetheinephosphotransferase (EC 2.7.8.7), encoded by unknown gene.

Subsystem: Pantothenate and CoA biosynthesis